EMBL GEMs Ignavigranum ruoffiae DSM 15695: Histidine metabolism
Organism: Ignavigranum ruoffiae DSM 15695
5 reactions and 5 genes.
The model file names no subsystems; reactions are grouped by the subsystem or pathway that their identifiers have in BiGG, VMH, KEGG or MetaCyc, so a group may be only a fragment of its pathway.

reaction | equation | compartment | EC | gene rule | PMID
HISDr: Histidase r | L-Histidine → Ammonium + Urocanate | cytosol | 4.3.1.3 | WP_092570776.1 | -
URCN: Urocanase | H2O + Urocanate → 4-Imidazolone-5-propanoate | cytosol | 4.2.1.49 | WP_092570792.1 | -
IZPN: Imidazolonepropionase | H2O + 4-Imidazolone-5-propanoate → H+ + N-Formimidoyl-L-glutamate | cytosol | 3.5.2.7 | WP_092570794.1 | -
FGLU: Formimidoylglutamase | H+ + H2O + N-Formimidoyl-L-glutamate → L-Glutamate + Formamide | cytosol | 3.5.3.8 | WP_092570796.1 | -
PRPPS: Phosphoribosylpyrophosphate synthetase | ATP + Alpha-D-Ribose 5-phosphate ⇌ AMP + H+ + 5-Phospho-alpha-D-ribose 1-diphosphate | cytosol | 2.7.6.1 | WP_092571727.1 | -